Pathway: Phenylalanine, tyrosine and tryptophan biosynthesis - Acinetobacter bouvetii
KEGG pathway abou00400
Organism: Acinetobacter bouvetii (Prokaryotes > Bacteria > other Gammaproteobacteria > Acinetobacter)
Genes are placed on KEGG's reference pathway by orthology. The organism may not use every step.
Class: Metabolism > Amino acid metabolism

[Shikimate pathway, phosphoenolpyruvate + erythrose-4P => chorismate (module M00022, complete in this genome)]
1. Phosphoenolpyruvate + D-Erythrose 4-phosphate => 2-Dehydro-3-deoxy-D-arabino-heptonate 7-phosphate. Phosphoenolpyruvate + D-Erythrose 4-phosphate + H2O <=> 2-Dehydro-3-deoxy-D-arabino-heptonate 7-phosphate + Orthophosphate (R01826, EC 2.5.1.54). Catalysed by 3-deoxy-7-phosphoheptulonate synthase: aroF_1 (ACBO_16710), aroF_2 (ACBO_17500).
2. 2-Dehydro-3-deoxy-D-arabino-heptonate 7-phosphate => 3-Dehydroquinate. 2-Dehydro-3-deoxy-D-arabino-heptonate 7-phosphate <=> 3-Dehydroquinate + Orthophosphate (R03083, EC 4.2.3.4). Catalysed by 3-dehydroquinate synthase: aroB (ACBO_02900).
3. 3-Dehydroquinate <=> 3-Dehydroshikimate. 3-Dehydroquinate <=> 3-Dehydroshikimate + H2O (R03084, EC 4.2.1.10). Catalysed by 3-dehydroquinate dehydratase I: quiB (ACBO_10060); 3-dehydroquinate dehydratase II: aroQ (ACBO_15010).
4. 3-Dehydroshikimate <=> Shikimate. Shikimate + NADP+ <=> 3-Dehydroshikimate + NADPH + H+ (R02413, EC 1.1.1.25). Catalysed by shikimate dehydrogenase: aroE (ACBO_03570).
5. Shikimate => Shikimate 3-phosphate. ATP + Shikimate <=> ADP + Shikimate 3-phosphate (R02412, EC 2.7.1.71). Catalysed by shikimate kinase: aroK_1 (ACBO_02890), aroK_2 (ACBO_03640).
6. Shikimate 3-phosphate <=> 5-O-(1-Carboxyvinyl)-3-phosphoshikimate. Phosphoenolpyruvate + Shikimate 3-phosphate <=> Orthophosphate + 5-O-(1-Carboxyvinyl)-3-phosphoshikimate (R03460, EC 2.5.1.19). Catalysed by cyclohexadieny/prephenate dehydrogenase / 3-phosphoshikimate 1-carboxyvinyltransferase: aroA (ACBO_10860).
7. 5-O-(1-Carboxyvinyl)-3-phosphoshikimate => Chorismate. 5-O-(1-Carboxyvinyl)-3-phosphoshikimate <=> Chorismate + Orthophosphate (R01714, EC 4.2.3.5). Catalysed by chorismate synthase: aroC (ACBO_17590).

[Tryptophan biosynthesis, chorismate => tryptophan (module M00023, complete in this genome)]
1. Chorismate => Anthranilate. Chorismate + Ammonia <=> Anthranilate + Pyruvate + H2O (R00985, EC 4.1.3.27). Catalysed by anthranilate synthase component I: trpE (ACBO_28670); anthranilate synthase component II: trpG (ACBO_09390). Alternatively: Chorismate + L-Glutamine <=> Anthranilate + Pyruvate + L-Glutamate (R00986, EC 4.1.3.27). Catalysed by anthranilate synthase component I: trpE; anthranilate synthase component II: trpG.
2. Anthranilate <=> N-(5-Phospho-D-ribosyl)anthranilate. N-(5-Phospho-D-ribosyl)anthranilate + Diphosphate <=> Anthranilate + 5-Phospho-alpha-D-ribose 1-diphosphate (R01073, EC 2.4.2.18). Catalysed by anthranilate phosphoribosyltransferase: trpD (ACBO_09380).
3. N-(5-Phospho-D-ribosyl)anthranilate <=> 1-(2-Carboxyphenylamino)-1-deoxy-D-ribulose 5-phosphate (R03509, EC 5.3.1.24). Catalysed by phosphoribosylanthranilate isomerase: trpF (ACBO_06060).
4. 1-(2-Carboxyphenylamino)-1-deoxy-D-ribulose 5-phosphate <=> Indoleglycerol phosphate. 1-(2-Carboxyphenylamino)-1-deoxy-D-ribulose 5-phosphate <=> Indoleglycerol phosphate + CO2 + H2O (R03508, EC 4.1.1.48). Catalysed by indole-3-glycerol phosphate synthase: trpC (ACBO_09370).
5. Indoleglycerol phosphate <=> L-Tryptophan. L-Serine + Indoleglycerol phosphate <=> L-Tryptophan + D-Glyceraldehyde 3-phosphate + H2O (R02722, EC 4.2.1.20). Catalysed by tryptophan synthase alpha chain: trpA (ACBO_06150); tryptophan synthase beta chain: trpB (ACBO_06070), trpB2 (ACBO_17800).

[Phenylalanine biosynthesis, chorismate => phenylpyruvate => phenylalanine (module M00024, complete in this genome)]
1. Chorismate <=> Prephenate (R01715, EC 5.4.99.5). Catalysed by chorismate mutase / prephenate dehydratase: pheA (ACBO_10840).
2. Prephenate => Phenylpyruvate. Prephenate <=> Phenylpyruvate + H2O + CO2 (R01373, EC 4.2.1.51). Catalysed by chorismate mutase / prephenate dehydratase: pheA.
3. Phenylpyruvate <=> L-Phenylalanine. L-Phenylalanine + 2-Oxoglutarate <=> Phenylpyruvate + L-Glutamate (R00694, EC 2.6.1.1, 2.6.1.57, 2.6.1.9). Catalysed by aspartate aminotransferase: aspC (ACBO_09680); histidinol-phosphate aminotransferase: hisC (ACBO_06360), hisC2 (ACBO_10850); aromatic-amino-acid transaminase: tyrB (ACBO_07720).

[Tyrosine biosynthesis, chorismate => arogenate => tyrosine (module M00040, complete in this genome)]
1. Chorismate <=> Prephenate. Reaction R01715 (pheA), as in step 1 of module M00024.
2. Prephenate => L-Arogenate. Oxaloacetate + L-Arogenate <=> L-Aspartate + Prephenate (R01731, EC 2.6.1.57). Catalysed by aromatic-amino-acid transaminase: tyrB.
3. L-Arogenate => L-Tyrosine. L-Arogenate + NAD+ <=> L-Tyrosine + CO2 + NADH + H+ (R00732, EC 1.3.1.43). Catalysed by cyclohexadieny/prephenate dehydrogenase / 3-phosphoshikimate 1-carboxyvinyltransferase: aroA.

[Tyrosine biosynthesis, chorismate => HPP => tyrosine (module M00025, partly present)]
1. Chorismate <=> Prephenate. Reaction R01715 (pheA), as in step 1 of module M00024.
2. Prephenate <=> 3-(4-Hydroxyphenyl)pyruvate. Prephenate + NAD+ <=> 3-(4-Hydroxyphenyl)pyruvate + CO2 + NADH + H+ (R01728, EC 1.3.1.12). Catalysed by cyclohexadieny/prephenate dehydrogenase / 3-phosphoshikimate 1-carboxyvinyltransferase: aroA.
3. 3-(4-Hydroxyphenyl)pyruvate <=> L-Tyrosine. L-Tyrosine + 2-Oxoglutarate <=> 3-(4-Hydroxyphenyl)pyruvate + L-Glutamate (R00734, EC 2.6.1.1, 2.6.1.57, 2.6.1.9). Catalysed by aspartate aminotransferase: aspC; histidinol-phosphate aminotransferase: hisC, hisC2; aromatic-amino-acid transaminase: tyrB.

[Further reactions]
  L-Arogenate => L-Phenylalanine. L-Arogenate <=> L-Phenylalanine + H2O + CO2 (R00691, EC 4.2.1.51). Catalysed by chorismate mutase / prephenate dehydratase: pheA.
  3-Dehydroshikimate => 3,4-Dihydroxybenzoate. 3-Dehydroshikimate <=> 3,4-Dihydroxybenzoate + H2O (R01627, EC 4.2.1.118). Catalysed by 3-dehydroshikimate dehydratase: quiC (ACBO_10070).
  Shikimate <=> 3-Dehydroshikimate. Shikimate + PQQ <=> 3-Dehydroshikimate + PQQH2 (R02415, EC 1.1.5.8). Catalysed by quinate dehydrogenase (quinone): quiA (ACBO_10090), ACBO_10650.
  Indoleglycerol phosphate <=> Indole. Indoleglycerol phosphate <=> Indole + D-Glyceraldehyde 3-phosphate (R02340, EC 4.2.1.20). Catalysed by tryptophan synthase alpha chain: trpA; tryptophan synthase beta chain: trpB, trpB2.
  Indole => L-Tryptophan. L-Serine + Indole <=> L-Tryptophan + H2O (R00674, EC 4.2.1.20). Catalysed by tryptophan synthase alpha chain: trpA; tryptophan synthase beta chain: trpB, trpB2.
  Quinate <=> 3-Dehydroquinate. Quinate + PQQ <=> PQQH2 + 3-Dehydroquinate (R01873, EC 1.1.5.8). Catalysed by quinate dehydrogenase (quinone): quiA, ACBO_10650.

[Modules complete in this genome]
  Shikimate pathway, phosphoenolpyruvate + erythrose-4P => chorismate (M00022)
  Tryptophan biosynthesis, chorismate => tryptophan (M00023)
  Phenylalanine biosynthesis, chorismate => phenylpyruvate => phenylalanine (M00024)
  Tyrosine biosynthesis, chorismate => arogenate => tyrosine (M00040)
